MapMan bin: Protein homeostasis > ubiquitin-proteasome system > 26S proteasome > 19S regulatory particle > non-ATPase components > regulatory component RPN10
Species: Lupinus albus
Database: MapMan bin assignment (PLAZA 5.0)
Identifier: 19.2.5.2.2.9
Parent bin: Protein homeostasis > ubiquitin-proteasome system > 26S proteasome > 19S regulatory particle > non-ATPase components

Genes assigned to this bin (3):
- Lalb_Chr05g0212331
- Lalb_Chr16g0377461
- Lalb_Chr09g0321661
